CDP-diacylglycerol biosynthesis in Aphanomyces astaci

Class: Phospholipid metabolism. Proteins placed by automatic annotation (unreviewed entries).

Sub-pathway: CDP-diacylglycerol from sn-glycerol 3-phosphate
Step 3 of 3: phosphatidate cytidylyltransferase (EC 2.7.7.41). Genes: B5M09_001922 (W4GJG4), B5M09_008998 (A0A3R7AS21), B5M09_012934 (A0A425CQN5)
  a 1,2-diacyl-sn-glycero-3-phosphate + CTP + H(+) = a CDP-1,2-diacyl-sn-glycerol + diphosphate [RHEA:16229]
